# RNA biosynthesis > RNA polymerase II-dependent transcription > transcription co-activation > MEDIATOR complex > tail module > component MED14

Organism: Allium sativum
Source: MapMan bin assignment (PLAZA 5.0)

Genes assigned to this bin (3):
- Asa8G00352
- Asa8G00353
- Asa8G00351

Identifier: 15.3.4.4.3.4
Parent bin: RNA biosynthesis > RNA polymerase II-dependent transcription > transcription co-activation > MEDIATOR complex > tail module
